# Homologous recombination - Ekhidna algicida
KEGG pathway ealg03440
Organism: Ekhidna algicida (Prokaryotes > Bacteria > Bacteroidota > Ekhidna)
Genes are placed on KEGG's reference pathway by orthology. The organism may not use every step.
Only part of this genome's gene assignments is listed here.
Class: Genetic Information Processing > Replication and repair

Genes:
* recG (ACL8WY_09270): ATP-dependent DNA helicase RecG [K03655; EC 5.6.2.4]
